# Protein translocation > peroxisome > importomer translocation system > receptor export system > Pex1-Pex6 subcomplex > component Pex1

Organism: Utricularia gibba
Source: MapMan bin assignment (PLAZA 5.0)

Genes assigned to this bin (1):
- unitig_748.g7693

Identifier: 23.4.1.5.1.1
Parent bin: Protein translocation > peroxisome > importomer translocation system > receptor export system > Pex1-Pex6 subcomplex
